Lanosterol biosynthesis in Opisthocomus hoazin

Class: Terpene metabolism. Proteins placed by automatic annotation (unreviewed entries).

Sub-pathway: lanosterol from farnesyl diphosphate
Step 1 of 3: squalene synthase (EC 2.5.1.21). Genes: N306_06830 (A0A091WPC7)
  2 (2E,6E)-farnesyl diphosphate + NADH + H(+) = squalene + 2 diphosphate + NAD(+) [RHEA:32299]
  2 (2E,6E)-farnesyl diphosphate + NADPH + H(+) = squalene + 2 diphosphate + NADP(+) [RHEA:32295]
  presqualene diphosphate + NADPH + H(+) = squalene + diphosphate + NADP(+) [RHEA:22232]
  presqualene diphosphate + NADH + H(+) = squalene + diphosphate + NAD(+) [RHEA:22228]
  2 (2E,6E)-farnesyl diphosphate = presqualene diphosphate + diphosphate [RHEA:22672]
Step 2 of 3: squalene monooxygenase (EC 1.14.14.17). Genes: N306_03206 (A0A091XE57)
  squalene + reduced [NADPH--hemoprotein reductase] + O2 = (S)-2,3-epoxysqualene + oxidized [NADPH--hemoprotein reductase] + H2O + H(+) [RHEA:25282]
